Organism: Pirellulimonas nuda. Proteins placed by automatic annotation (unreviewed entries).

Other members. Genes: punA_1 (Pla175_33470, A0A518DEP4), punA_2 (Pla175_33480, A0A518DEQ0)

Pathway: purine nucleoside salvage (purine metabolism) in Pirellulimonas nuda.
